Pathway: Pyrimidine metabolism - Monomorium pharaonis (pharaoh ant)
KEGG pathway mpha00240
Organism: Monomorium pharaonis (pharaoh ant) (Eukaryotes > Animals > Insects > Hymenoptera)
Derived from the reference map by orthology, which does not show that the pathway is active here.
Class: Metabolism > Nucleotide metabolism

Pyrimidine degradation, uracil => beta-alanine, thymine => 3-aminoisobutanoate (module M00046, complete in this genome)
1. Uracil <=> 5,6-Dihydrouracil. 5,6-Dihydrouracil + NADP+ <=> Uracil + NADPH + H+ (R00978, EC 1.3.1.2). Catalysed by dihydropyrimidine dehydrogenase (NADP+): su(r) (105836825).
2. 5,6-Dihydrouracil <=> 3-Ureidopropionate. 5,6-Dihydrouracil + H2O <=> 3-Ureidopropionate (R02269, EC 3.5.2.2). Catalysed by dihydropyrimidinase: CRMP (105837908).
3. 3-Ureidopropionate => beta-Alanine. 3-Ureidopropionate + H2O <=> beta-Alanine + CO2 + Ammonia (R00905, EC 3.5.1.6). Catalysed by beta-ureidopropionase: pyd3 (105833714).
4. New starting compound: Thymine <=> (R)-5,6-Dihydrothymine. (R)-5,6-Dihydrothymine + NADP+ <=> Thymine + NADPH + H+ (R01415, EC 1.3.1.2). Catalysed by dihydropyrimidine dehydrogenase (NADP+): su(r).
5. (R)-5,6-Dihydrothymine <=> (R)-3-Ureidoisobutyrate. (R)-5,6-Dihydrothymine + H2O <=> (R)-3-Ureidoisobutyrate (R03055, EC 3.5.2.2). Catalysed by dihydropyrimidinase: CRMP.
6. (R)-3-Ureidoisobutyrate => (R)-3-Amino-2-methylpropanoate. (R)-3-Ureidoisobutyrate + H2O <=> (R)-3-Amino-2-methylpropanoate + CO2 + Ammonia (R04666, EC 3.5.1.6). Catalysed by beta-ureidopropionase: pyd3.

Pyrimidine ribonucleotide biosynthesis, UMP => UDP/UTP,CDP/CTP (module M00052, complete in this genome)
1. UMP <=> UDP. ATP + UMP <=> ADP + UDP (R00158, EC 2.7.4.14). Catalysed by UMP-CMP kinase: Dak1 (105833271).
2. UDP <=> UTP. ATP + UDP <=> ADP + UTP (R00156, EC 2.7.4.6). Catalysed by nucleoside-diphosphate kinase: nmdyn-D7 (105829160), 105831407, nmdyn-D6 (105834281), awd (118644243), 118645056; adenylate/nucleoside-diphosphate kinase: 105828151.
3. UTP => CTP. ATP + UTP + Ammonia <=> ADP + Orthophosphate + CTP (R00571, EC 6.3.4.2). Catalysed by CTP synthase: Ctps (105829312). Alternatively: ATP + UTP + L-Glutamine + H2O <=> ADP + Orthophosphate + CTP + L-Glutamate (R00573, EC 6.3.4.2). Catalysed by CTP synthase: Ctps.
4. CTP <=> CDP. ATP + CDP <=> ADP + CTP (R00570, EC 2.7.4.6). Catalysed by nucleoside-diphosphate kinase: nmdyn-D7, 105831407, nmdyn-D6, awd, 118645056; adenylate/nucleoside-diphosphate kinase: 105828151.

Deoxyribonucleotide biosynthesis, ADP/GDP/CDP/UDP => dATP/dGTP/dCTP/dUTP (module M00053, complete in this genome)
1. ADP => dADP. dADP + Thioredoxin disulfide + H2O <=> Thioredoxin + ADP (R02017, EC 1.17.4.1). Catalysed by ribonucleoside-diphosphate reductase subunit M1: 105827880, RnrL (105833086); ribonucleoside-diphosphate reductase subunit M2: RnrS (105835007).
2. dADP => dATP. ATP + dADP <=> ADP + dATP (R01137, EC 2.7.4.6). Catalysed by nucleoside-diphosphate kinase: nmdyn-D7, 105831407, nmdyn-D6, awd, 118645056; adenylate/nucleoside-diphosphate kinase: 105828151.
3. New starting compound: GDP => dGDP. dGDP + Thioredoxin disulfide + H2O <=> GDP + Thioredoxin (R02019, EC 1.17.4.1). Catalysed by ribonucleoside-diphosphate reductase subunit M1: 105827880, RnrL; ribonucleoside-diphosphate reductase subunit M2: RnrS.
4. dGDP => dGTP. ATP + dGDP <=> ADP + dGTP (R01857, EC 2.7.4.6). Catalysed by nucleoside-diphosphate kinase: nmdyn-D7, 105831407, nmdyn-D6, awd, 118645056; adenylate/nucleoside-diphosphate kinase: 105828151.
5. New starting compound: CDP => dCDP. dCDP + Thioredoxin disulfide + H2O <=> Thioredoxin + CDP (R02024, EC 1.17.4.1). Catalysed by ribonucleoside-diphosphate reductase subunit M1: 105827880, RnrL; ribonucleoside-diphosphate reductase subunit M2: RnrS.
6. dCDP <=> dCTP. ATP + dCDP <=> ADP + dCTP (R02326, EC 2.7.4.6). Catalysed by nucleoside-diphosphate kinase: nmdyn-D7, 105831407, nmdyn-D6, awd, 118645056; adenylate/nucleoside-diphosphate kinase: 105828151.
7. New starting compound: UDP => dUDP. dUDP + Thioredoxin disulfide + H2O <=> Thioredoxin + UDP (R02018, EC 1.17.4.1). Catalysed by ribonucleoside-diphosphate reductase subunit M1: 105827880, RnrL; ribonucleoside-diphosphate reductase subunit M2: RnrS.
8. dUDP <=> dUTP. ATP + dUDP <=> ADP + dUTP (R02331, EC 2.7.4.6). Catalysed by nucleoside-diphosphate kinase: nmdyn-D7, 105831407, nmdyn-D6, awd, 118645056; adenylate/nucleoside-diphosphate kinase: 105828151.

De novo pyrimidine biosynthesis, glutamine (+ PRPP) => UMP (module M00051, partly present)
1. L-Glutamine => Carbamoyl phosphate. 2 ATP + L-Glutamine + HCO3- + H2O <=> 2 ADP + Orthophosphate + L-Glutamate + Carbamoyl phosphate (R00575, EC 6.3.5.5). Catalysed by carbamoyl-phosphate synthase / aspartate carbamoyltransferase / dihydroorotase: rudimentary (105840778).
2. Carbamoyl phosphate => N-Carbamoyl-L-aspartate. Carbamoyl phosphate + L-Aspartate <=> Orthophosphate + N-Carbamoyl-L-aspartate (R01397, EC 2.1.3.2). Catalysed by carbamoyl-phosphate synthase / aspartate carbamoyltransferase / dihydroorotase: rudimentary.
3. N-Carbamoyl-L-aspartate <=> (S)-Dihydroorotate. (S)-Dihydroorotate + H2O <=> N-Carbamoyl-L-aspartate (R01993, EC 3.5.2.3). Catalysed by carbamoyl-phosphate synthase / aspartate carbamoyltransferase / dihydroorotase: rudimentary.
4. (S)-Dihydroorotate <=> Orotate. (S)-Dihydroorotate + Quinone <=> Orotate + Hydroquinone (R01868, EC 1.3.5.2). Catalysed by dihydroorotate dehydrogenase: Dhod (118644041).
5. Orotate + 5-Phospho-alpha-D-ribose 1-diphosphate <=> Orotidine 5'-phosphate. Orotidine 5'-phosphate + Diphosphate <=> Orotate + 5-Phospho-alpha-D-ribose 1-diphosphate (R01870, EC 2.4.2.10). Catalysed by uridine monophosphate synthetase: 105840621, 118644213.
6. Orotidine 5'-phosphate => UMP. Orotidine 5'-phosphate <=> UMP + CO2 (R00965, EC 4.1.1.23). Catalysed by uridine monophosphate synthetase: 105840621, 118644213.

Pyrimidine deoxyribonucleotide biosynthesis, UDP => dTTP (module M00938, partly present)
1. UDP => dUDP. Reaction R02018 (105827880, RnrL, RnrS), as in step 7 of module M00053.
2. dUDP <=> dUTP. Reaction R02331 (nmdyn-D7, 105831407, nmdyn-D6, awd, 118645056, 105828151), as in step 8 of module M00053.
3. dUTP => dUMP. Reaction R02100. No gene is listed for this step.
4. dUMP => dTMP. dUMP + 5,10-Methylenetetrahydrofolate <=> Dihydrofolate + dTMP (R02101, EC 2.1.1.45). Catalysed by thymidylate synthase: Ts (105834623).
5. dTMP => dTDP. ATP + dTMP <=> ADP + dTDP (R02094, EC 2.7.4.9). Catalysed by dTMP kinase: 105833672.
6. dTDP <=> dTTP. ATP + dTDP <=> ADP + dTTP (R02093, EC 2.7.4.6). Catalysed by nucleoside-diphosphate kinase: nmdyn-D7, 105831407, nmdyn-D6, awd, 118645056; adenylate/nucleoside-diphosphate kinase: 105828151.

Further reactions
- UMP => Uridine. UMP + H2O <=> Uridine + Orthophosphate (R00963, EC 3.1.3.5). Catalysed by 5'-nucleotidase: Nt5b (105830783); 5'-nucleotidase: 105838003.
- Uridine => UMP. ATP + Uridine <=> ADP + UMP (R00964, EC 2.7.1.48). Catalysed by uridine kinase: l(2)k01209 (105834749), Uck (105836674).
- Uracil <=> Pseudouridine 5'-phosphate. Uracil + D-Ribose 5-phosphate <=> Pseudouridine 5'-phosphate + H2O (R01055, EC 4.2.1.70). Catalysed by pseudouridylate synthase / pseudouridine kinase: 105838402.
- Uridine => UMP. UTP + Uridine <=> UDP + UMP (R00967). Catalysed by uridine kinase: l(2)k01209, Uck.
- Uridine => UMP. GTP + Uridine <=> GDP + UMP (R00968, EC 2.7.1.48). Catalysed by uridine kinase: l(2)k01209, Uck.
- Uridine => UMP. ITP + Uridine <=> IDP + UMP (R00970). Catalysed by uridine kinase: l(2)k01209, Uck.
- Uridine <=> Uracil. Uridine + Orthophosphate <=> Uracil + alpha-D-Ribose 1-phosphate (R01876, EC 2.4.2.3). Catalysed by uridine phosphorylase: 105835867.
- Uridine => UMP. dGTP + Uridine <=> dGDP + UMP (R01880). Catalysed by uridine kinase: l(2)k01209, Uck.
- Uridine => UMP. dTTP + Uridine <=> dTDP + UMP (R02097). Catalysed by uridine kinase: l(2)k01209, Uck.
- Uridine => UMP. dCTP + Uridine <=> dCDP + UMP (R02327). Catalysed by uridine kinase: l(2)k01209, Uck.
- Uridine => UMP. dUTP + Uridine <=> dUDP + UMP (R02332). Catalysed by uridine kinase: l(2)k01209, Uck.
- UDP => UMP. UDP + H2O <=> UMP + Orthophosphate (R00155, EC 3.6.1.6). Catalysed by ectonucleoside triphosphate diphosphohydrolase 5/6: 105838267; soluble calcium-activated nucleotidase 1: 105833777.
- dUMP => dUDP. ATP + dUMP <=> ADP + dUDP (R02098, EC 2.7.4.9). Catalysed by dTMP kinase: 105833672.
- dUMP => Deoxyuridine. dUMP + H2O <=> Deoxyuridine + Orthophosphate (R02102, EC 3.1.3.5, 3.1.3.89). Catalysed by 5'-nucleotidase: Nt5b; 5'-deoxynucleotidase: 105832095; 5'-nucleotidase: 105838003.
- Deoxyuridine => dUMP. ATP + Deoxyuridine <=> ADP + dUMP (R02099, EC 2.7.1.145). Catalysed by deoxynucleoside kinase: 105836053, dnk (105837551), 118648111.
- Deoxyuridine <=> Uracil. Deoxyuridine + Orthophosphate <=> Uracil + 2-Deoxy-D-ribose 1-phosphate (R02484, EC 2.4.2.3). Catalysed by uridine phosphorylase: 105835867.
- dTMP => Thymidine. dTMP + H2O <=> Thymidine + Orthophosphate (R01569, EC 3.1.3.5, 3.1.3.89). Catalysed by 5'-nucleotidase: Nt5b; 5'-deoxynucleotidase: 105832095; 5'-nucleotidase: 105838003.
- Thymidine => dTMP. ATP + Thymidine <=> ADP + dTMP (R01567, EC 2.7.1.145). Catalysed by deoxynucleoside kinase: 105836053, dnk, 118648111.
- Cytidine => CMP. ATP + Cytidine <=> ADP + CMP (R00513, EC 2.7.1.48). Catalysed by uridine kinase: l(2)k01209, Uck.
- CMP => Cytidine. CMP + H2O <=> Cytidine + Orthophosphate (R00511, EC 3.1.3.5, 3.1.3.91). Catalysed by 5'-nucleotidase: Nt5b; 5'-nucleotidase: 105838003; 7-methylguanosine nucleotidase: cN-IIIB (105830292).
- Cytidine => CMP. UTP + Cytidine <=> UDP + CMP (R00516). Catalysed by uridine kinase: l(2)k01209, Uck.
- CMP <=> CDP. ATP + CMP <=> ADP + CDP (R00512, EC 2.7.4.14). Catalysed by UMP-CMP kinase: Dak1.
- dCMP => dUMP. dCMP + H2O <=> dUMP + Ammonia (R01663, EC 3.5.4.12). Catalysed by dCMP deaminase: 105833711.
- dCMP => Deoxycytidine. dCMP + H2O <=> Deoxycytidine + Orthophosphate (R01664, EC 3.1.3.5, 3.1.3.89). Catalysed by 5'-nucleotidase: Nt5b; 5'-deoxynucleotidase: 105832095; 5'-nucleotidase: 105838003.
- Deoxycytidine => dCMP. ATP + Deoxycytidine <=> ADP + dCMP (R01666, EC 2.7.1.145). Catalysed by deoxynucleoside kinase: 105836053, dnk, 118648111.
- dCMP <=> dCDP. ATP + dCMP <=> ADP + dCDP (R01665, EC 2.7.4.14). Catalysed by UMP-CMP kinase: Dak1.
- 2'-Deoxy-5-hydroxymethylcytidine-5'-diphosphate => 2'-Deoxy-5-hydroxymethylcytidine-5'-triphosphate. 2'-Deoxy-5-hydroxymethylcytidine-5'-diphosphate + ATP <=> 2'-Deoxy-5-hydroxymethylcytidine-5'-triphosphate + ADP (R00139, EC 2.7.4.6). Catalysed by nucleoside-diphosphate kinase: nmdyn-D7, 105831407, nmdyn-D6, awd, 118645056.
- Deoxycytidine => Deoxyuridine. Deoxycytidine + H2O <=> Deoxyuridine + Ammonia (R02485, EC 3.5.4.5). Catalysed by cytidine deaminase: 105830379.
- Cytidine => CMP. GTP + Cytidine <=> GDP + CMP (R00517, EC 2.7.1.48). Catalysed by uridine kinase: l(2)k01209, Uck.
- Cytidine => CMP. dATP + Cytidine <=> dADP + CMP (R01548). Catalysed by uridine kinase: l(2)k01209, Uck.
- Cytidine => Uridine. Cytidine + H2O <=> Uridine + Ammonia (R01878, EC 3.5.4.5). Catalysed by cytidine deaminase: 105830379.
- Cytidine => CMP. dGTP + Cytidine <=> dGDP + CMP (R02091). Catalysed by uridine kinase: l(2)k01209, Uck.
- Cytidine => CMP. dCTP + Cytidine <=> dCDP + CMP (R02371). Catalysed by uridine kinase: l(2)k01209, Uck.
- Cytidine => CMP. dUTP + Cytidine <=> dUDP + CMP (R02372). Catalysed by uridine kinase: l(2)k01209, Uck.
- P1,P4-Bis(5'-uridyl) tetraphosphate => UTP. P1,P4-Bis(5'-uridyl) tetraphosphate + H2O <=> UTP + UMP (R00969, EC 3.6.1.17). Catalysed by bis(5'-nucleosidyl)-tetraphosphatase: Apf (105837502).
- Pseudouridine => Pseudouridine 5'-phosphate. ATP + Pseudouridine <=> ADP + Pseudouridine 5'-phosphate (R03315, EC 2.7.1.83). Catalysed by pseudouridylate synthase / pseudouridine kinase: 105838402.

Modules complete in this genome
- Pyrimidine degradation, uracil => beta-alanine, thymine => 3-aminoisobutanoate (M00046)
- Pyrimidine ribonucleotide biosynthesis, UMP => UDP/UTP,CDP/CTP (M00052)
- Deoxyribonucleotide biosynthesis, ADP/GDP/CDP/UDP => dATP/dGTP/dCTP/dUTP (M00053)
